# Nutrient uptake > phosphorus assimilation > phosphate homeostasis

Organism: Schrenkiella parvula
Source: MapMan bin assignment (PLAZA 5.0)

Nutrient uptake > phosphorus assimilation > phosphate homeostasis > E2 ubiquitin-conjugating protein (PHO2) (2):
Sp3g30200, Sp4g16120

Nutrient uptake > phosphorus assimilation > phosphate homeostasis > E3 ubiquitin ligase (NLA) (3):
Sp1g01840 Sp1g01850 Sp4g21300

Identifier: 25.3.3
Parent bin: Nutrient uptake > phosphorus assimilation
Child terms with annotated genes: Nutrient uptake > phosphorus assimilation > phosphate homeostasis > E2 ubiquitin-conjugating protein (PHO2) (2); Nutrient uptake > phosphorus assimilation > phosphate homeostasis > E3 ubiquitin ligase (NLA) (3)
